# Lipid metabolism > fatty acid metabolism > fatty acid degradation > core beta-oxidation > 3-ketoacyl-CoA thiolase (KAT)

Organism: Oryza sativa Japonica Group
Source: MapMan bin assignment (MapMan store resource 541)

Genes assigned to this bin (2):
- LOC4331150 (3-ketoacyl-CoA thiolase 2, peroxisomal)
- LOC4348804 (3-ketoacyl-CoA thiolase 2, peroxisomal)

Identifier: 5.1.9.2.3
Parent bin: Lipid metabolism > fatty acid metabolism > fatty acid degradation > core beta-oxidation
